# Monobactam biosynthesis - Desulfoscipio sp. L
KEGG pathway desl00261
Organism: Desulfoscipio sp. L (Prokaryotes > Bacteria > Clostridia > Desulfoscipio)
Projected from a reference pathway through KEGG orthologs, so not all of it need apply to this organism.
Only part of this genome's gene assignments is listed here.
Class: Metabolism > Biosynthesis of other secondary metabolites

## Reactions
* (2S,4S)-4-Hydroxy-2,3,4,5-tetrahydrodipicolinate => 2,3,4,5-Tetrahydrodipicolinate. 2,3,4,5-Tetrahydrodipicolinate + NAD+ + H2O <=> (2S,4S)-4-Hydroxy-2,3,4,5-tetrahydrodipicolinate + NADH + H+ (R04198, EC 1.17.1.8). Catalysed by 4-hydroxy-tetrahydrodipicolinate reductase: dapB (ABDB91_06940).
* (2S,4S)-4-Hydroxy-2,3,4,5-tetrahydrodipicolinate => 2,3,4,5-Tetrahydrodipicolinate. 2,3,4,5-Tetrahydrodipicolinate + NADP+ + H2O <=> (2S,4S)-4-Hydroxy-2,3,4,5-tetrahydrodipicolinate + NADPH + H+ (R04199, EC 1.17.1.8). Catalysed by 4-hydroxy-tetrahydrodipicolinate reductase: dapB.
